# Glyma.03G261800 targets

Organism: Glycine max
Source: PlantRegMap
Method: promoter scan with the factor's binding motif, no further support

Genes with the motif in their promoter (239):
Glyma.01G013100, Glyma.01G125200, Glyma.01G158400, Glyma.01G158600, Glyma.01G162800, Glyma.01G164700, Glyma.01G211300, Glyma.01G221600, Glyma.01G224100, Glyma.01G234700, Glyma.01G234800, Glyma.02G018600, Glyma.02G027000, Glyma.02G027100, Glyma.02G041700, Glyma.02G068000, Glyma.02G080800, Glyma.02G088500, Glyma.02G089100, Glyma.02G091900, Glyma.02G096900, Glyma.02G101200, Glyma.02G104300, Glyma.02G123500, Glyma.02G192600,
Glyma.02G207800, Glyma.02G223500, Glyma.02G272400, Glyma.02G281400, Glyma.02G291300, Glyma.03G019900, Glyma.03G020200, Glyma.03G027200, Glyma.03G030500, Glyma.03G046600, Glyma.03G097300, Glyma.03G153200, Glyma.03G168500, Glyma.03G188700, Glyma.03G259700, Glyma.03G261000, Glyma.04G015000, Glyma.04G026200, Glyma.04G028800, Glyma.04G035200, Glyma.04G059800, Glyma.04G067100, Glyma.04G105800, Glyma.04G148600, Glyma.04G181300,
Glyma.04G206200, Glyma.04G256100, Glyma.04G256300, Glyma.05G029500, Glyma.05G065700, Glyma.05G089300, Glyma.05G115200, Glyma.05G121400, Glyma.05G126700, Glyma.05G128900, Glyma.05G132000, Glyma.05G163200, Glyma.05G183100, Glyma.05G184500, Glyma.05G210000, Glyma.05G228400, Glyma.05G236700, Glyma.06G023800, Glyma.06G035100, Glyma.06G063200, Glyma.06G081000, Glyma.06G084600, Glyma.06G128000, Glyma.06G164000, Glyma.06G179700,
Glyma.06G194700, Glyma.06G240300, Glyma.06G246200, Glyma.06G252700, Glyma.06G307800, Glyma.06G325300, Glyma.06G325400, Glyma.07G053900, Glyma.07G081800, Glyma.07G154600, Glyma.07G159900, Glyma.07G209600, Glyma.07G211200, Glyma.07G236400, Glyma.07G244700, Glyma.07G255000, Glyma.07G257700, Glyma.08G009900, Glyma.08G065600, Glyma.08G086600, Glyma.08G140900, Glyma.08G172600, Glyma.08G211700, Glyma.08G230100, Glyma.08G232700,
Glyma.08G280300, Glyma.08G315000, Glyma.08G350400, Glyma.08G367700, Glyma.09G009700, Glyma.09G040700, Glyma.09G055000, Glyma.09G067000, Glyma.09G068600, Glyma.09G102800, Glyma.09G119600, Glyma.09G134600, Glyma.09G147700, Glyma.09G150600, Glyma.09G165400, Glyma.09G220900, Glyma.09G235200, Glyma.09G236200, Glyma.09G252600, Glyma.09G256600, Glyma.09G265400, Glyma.09G269900, Glyma.10G007100, Glyma.10G041500, Glyma.10G043700,
Glyma.10G081300, Glyma.10G102800, Glyma.10G108700, Glyma.10G120900, Glyma.10G132900, Glyma.10G139100, Glyma.10G198000, Glyma.10G247100, Glyma.10G265500, Glyma.10G284100, Glyma.10G294200, Glyma.11G022100, Glyma.11G026500, Glyma.11G066900, Glyma.11G097400, Glyma.11G160600, Glyma.11G162500, Glyma.11G168500, Glyma.11G210100, Glyma.11G240700, Glyma.12G033300, Glyma.12G035200, Glyma.12G036700, Glyma.12G036800, Glyma.12G040400,
Glyma.12G107400, Glyma.12G111700, Glyma.12G153600, Glyma.12G189300, Glyma.12G193700, Glyma.12G194500, Glyma.13G010800, Glyma.13G141000, Glyma.13G155300, Glyma.13G170100, Glyma.13G202000, Glyma.13G204600, Glyma.13G225800, Glyma.13G268700, Glyma.13G295700, Glyma.13G321400, Glyma.13G335200, Glyma.14G025900, Glyma.14G028800, Glyma.14G032800, Glyma.14G050300, Glyma.14G073100, Glyma.14G142200, Glyma.14G164600, Glyma.14G184500,
Glyma.15G016900, Glyma.15G047600, Glyma.15G220400, Glyma.15G227000, Glyma.15G255200, Glyma.16G024400, Glyma.16G060200, Glyma.16G098800, Glyma.16G139800, Glyma.16G160200, Glyma.16G162800, Glyma.16G177500, Glyma.16G217500, Glyma.17G001500, Glyma.17G006600, Glyma.17G029300, Glyma.17G070500, Glyma.17G075900, Glyma.17G116900, Glyma.17G143900, Glyma.17G147500, Glyma.17G154300, Glyma.17G180700, Glyma.18G003100, Glyma.18G016600,
Glyma.18G034000, Glyma.18G037700, Glyma.18G055800, Glyma.18G079300, Glyma.18G084100, Glyma.18G096500, Glyma.18G097200, Glyma.18G099000, Glyma.18G122300, Glyma.18G122500, Glyma.18G128900, Glyma.18G167100, Glyma.18G201100, Glyma.18G205300, Glyma.18G225900, Glyma.18G251600, Glyma.18G252500, Glyma.18G260900, Glyma.18G261900, Glyma.18G274100, Glyma.18G287900, Glyma.18G290800, Glyma.18G295000, Glyma.19G014600, Glyma.19G066900,
Glyma.19G067100, Glyma.19G077800, Glyma.19G083800, Glyma.19G093400, Glyma.19G124800, Glyma.19G170900, Glyma.19G225800, Glyma.19G246600, Glyma.20G160100, Glyma.20G236000, Glyma.20G248600, Glyma.U022200, Glyma.U029600, Glyma.U037300
